Organism: Trichinella britovi. Proteins placed by automatic annotation (unreviewed entries).

Sub-pathway: acetoacetyl-CoA from succinyl-CoA
Step 1 of 1: 3-oxoacid CoA-transferase (EC 2.8.3.5). Genes: Oxct1 (T03_3052, A0A0V1CZ92)
  a 3-oxo acid + succinyl-CoA = a 3-oxoacyl-CoA + succinate [RHEA:24564]

Pathway: succinyl-CoA degradation (ketone metabolism) in Trichinella britovi.
